Adherens junction - Bos indicus (zebu cattle)
KEGG pathway biu04520
Organism: Bos indicus (zebu cattle) (Eukaryotes > Animals > Mammals > Artiodactyla)
Derived from the reference map by orthology, which does not show that the pathway is active here.
Class: Cellular Processes > Cellular community - eukaryotes

Cell-cell adherens junctions (AJs), the most common type of intercellular adhesions, are important for maintaining tissue architecture and cell polarity and can limit cell movement and proliferation. At AJs, E-cadherin serves as an essential cell adhesion molecules (CAMs). The cytoplasmic tail binds beta-catenin, which in turn binds alpha-catenin. Alpha-catenin is associated with F-actin bundles directly and indirectly. The integrity of the cadherin-catenin complex is negatively regulated by phosphorylation of beta-catenin by receptor tyrosine kinases (RTKs) and cytoplasmic tyrosine kinases (Fer, Fyn, Yes, and Src), which leads to dissociation of the cadherin-catenin complex. Integrity of this complex is positively regulated by beta -catenin phosphorylation by casein kinase II, and dephosphorylation by protein tyrosine phosphatases. Changes in the phosphorylation state of beta-catenin affect cell-cell adhesion, cell migration and the level of signaling beta-catenin. Wnt signaling acts as a positive regulator of beta-catenin by inhibiting beta-catenin degradation, which stabilizes beta-catenin, and causes its accumulation. Cadherin may acts as a negative regulator of signaling beta-catenin as it binds beta-catenin at the cell surface and thereby sequesters it from the nucleus. Nectins also function as CAMs at AJs, but are more highly concentrated at AJs than E-cadherin. Nectins transduce signals through Cdc42 and Rac, which reorganize the actin cytoskeleton, regulate the formation of AJs, and strengthen cell-cell adhesion.

[Interactions and regulation (reference wiring, genes placed by orthology)]
* NECTIN1/NECTIN2/NECTIN4 binds NECTIN1/NECTIN2/NECTIN4.
* NECTIN1/NECTIN2/NECTIN4 activates PARD3.
* NECTIN1/NECTIN2/NECTIN4 acts indirectly on SRC.
* SRC acts indirectly on RAC1/RAC2/RAC3.
* RAC1/RAC2/RAC3 activates IQGAP1 and the complex of WASF2/WASF1/WASF3 + BAIAP2.
* IQGAP1 activates ACTG1/ACTB.
* ACTG1/ACTB binds ACTN1/ACTN4, VCL, TJP1 and CTNNA3 group (CTNNA3, CTNNA1, CTNNA2, 109562114 [CTNNA]).
* ACTN1/ACTN4 binds LMO7 and SSX2IP.
* LMO7 binds AFDN.
* AFDN binds NECTIN1/NECTIN2/NECTIN4.
* AFDN activates ACTG1/ACTB.
* SSX2IP binds AFDN.
* CTNNA3 group binds ACTN1/ACTN4, VCL and CTNNB1.
* VCL binds SORBS1.
* SORBS1 binds AFDN.
* The complex of WASF2/WASF1/WASF3 + BAIAP2 activates ACTG1/ACTB.
* CTNND1 activates RAC1 group (RAC1, CDC42, RAC2, RAC3).
* RAC1 group inhibits IQGAP1.
* CDC42 activates WASL and IQGAP1.
* CDC42 acts indirectly on RAC1/RAC2/RAC3.
* WASL activates ACTG1/ACTB.
* 109565712 [ACP1] activates CTNNB1 by dephosphorylation.
* PTPRM activates CTNNB1 and CTNND1 by dephosphorylation.
* CDH1 binds CDH1 and CTNNB1.
* CSNK2A1/CSNK2A2/CSNK2B activates CTNNB1 by phosphorylation.
* RHOA activates ACTG1/ACTB.
* PTPRB activates CTNNB1 by dephosphorylation.
* PTPRF activates CTNNB1 by dephosphorylation.
* PTPN1 activates CTNNB1 by dephosphorylation.
* PTPN6 activates CTNND1 by dephosphorylation.
* 109569776 [PTPRJ] activates CTNND1 by dephosphorylation.
* CTNND1 inhibits RHOA.
* TCF7 group (TCF7, TCF7L1, TCF7L2, LEF1) binds CTNNB1.
* IGF1R inhibits CTNNB1 by phosphorylation.
* CTNNB1 activates CTNNB1.
* CDH1 dissociates from CDH1 and CTNNB1.
* IQGAP1 inhibits CTNNB1.
* SRC inhibits CTNNB1 by phosphorylation.
* YES1 inhibits CTNND1 by phosphorylation.
* YES1 activates FYN and FER by phosphorylation.
* FER inhibits CTNNB1 and CTNND1 by phosphorylation.
* FYN inhibits CTNNB1 and CTNND1 by phosphorylation.
* CTNNA3 group dissociates from CTNNB1 and ACTG1/ACTB.
* CTNNA3 group binds TJP1 and AFDN.
* ACTG1/ACTB binds AFDN.
* MET inhibits CTNND1 and CTNNB1 by phosphorylation.
* EGFR/ERBB2 inhibits CTNND1 and CTNNB1 by phosphorylation.
* EGFR/ERBB2 acts indirectly on MAPK1/MAPK3.
* MAPK1/MAPK3 acts indirectly on SNAI2.
* FGFR1 acts indirectly on SNAI1.
* TGFBR2/TGFBR1 acts indirectly on SNAI1 and the complex of SMAD4 + SMAD3.
* CTNNB1 binds CCM2.
* CCM2 binds PDCD10/109558573 [PDCD10] and SMURF2/SMURF1.
* SMURF2/SMURF1 inhibits RHOA by ubiquitination.
* RHOA activates ROCK1/ROCK2.
* ROCK1/ROCK2 activates MYL2 group (MYL2, MYL7, MYL9, MYL10, MYL12A, MYL11, 109577777 [MYL12]) by phosphorylation.
* HEG1 binds KRIT1.
* KRIT1 binds CCM2 and RAP1A/RAP1B.
* RAP1A/RAP1B binds the complex of RASIP1 + RADIL.
* ARHGAP29 binds RASIP1.
* ARHGAP29 inhibits RHOA.
* RASIP1 binds the complex of RASIP1 + RADIL.
* MAP3K7 activates NLK by phosphorylation.

[Genes]
* TCF7L2 (109553057): transcription factor 7-like 2 isoform X1 [K04491]
* FGFR1 (109553304): fibroblast growth factor receptor 1 isoform X1 [K04362; EC 2.7.10.1]
* VCL (109553704): vinculin isoform X1 [K05700]
* CTNNA3 (109553763): catenin alpha-3 isoform X1 [K05691]
* RAP1A (109555931): ras-related protein Rap-1A [K04353]
* HEG1 (109555965): protein HEG homolog 1 [K24472]
* ARHGAP29 (109556044): LOW QUALITY PROTEIN: rho GTPase-activating protein 29 [K20644]
* SSX2IP (109556130): afadin- and alpha-actinin-binding protein isoform X1 [K06085]
* PTPRF (109556400): receptor-type tyrosine-protein phosphatase F isoform X1 [K05695; EC 3.1.3.48]
* NECTIN4 (109556668): nectin-4 [K06593]
* MET (109557411): LOW QUALITY PROTEIN: hepatocyte growth factor receptor [K05099; EC 2.7.10.1]
* CCM2 (109557529): cerebral cavernous malformations 2 protein isoform X1 [K26416]
* WASL (109557585): neural Wiskott-Aldrich syndrome protein [K23612]
* MYL7 (109557919): myosin regulatory light chain 2, atrial isoform [K12754]
* KRIT1 (109558197): krev interaction trapped protein 1 isoform X1 [K17705]
* PTPRB (109558395): receptor-type tyrosine-protein phosphatase beta [K05694; EC 3.1.3.48]
* PDCD10 (109558544): programmed cell death protein 10 [K18269]
* 109558573: programmed cell death protein 10-like [K18269]
* PTPN6 (109558908): tyrosine-protein phosphatase non-receptor type 6 isoform X1 [K05697; EC 3.1.3.48]
* RAP1B (109559248): ras-related protein Rap-1b [K07836]
* RAC2 (109559531): ras-related C3 botulinum toxin substrate 2 [K07860]
* EP300 (109559852): LOW QUALITY PROTEIN: histone acetyltransferase p300 [K04498; EC 2.3.1.48]
* LEF1 (109560266): lymphoid enhancer-binding factor 1 isoform X1 [K04492]
* TCF7 (109562015): transcription factor 7 isoform X1 [K02620]
* CTNNA1 (109562070): catenin alpha-1 [K05691]
* 109562114: catenin alpha-1 [K05691]
* FER (109562376): tyrosine-protein kinase Fer [K08889; EC 2.7.10.2]
* TGFBR1 (109563078): TGF-beta receptor type-1 [K04674; EC 2.7.11.30]
* FYN (109563811): tyrosine-protein kinase Fyn isoform X1 [K05703; EC 2.7.10.2]
* WASF1 (109563830): wiskott-Aldrich syndrome protein family member 1 [K05753]
* MAP3K7 (109563902): mitogen-activated protein kinase kinase kinase 7 [K04427; EC 2.7.11.25]
* AFDN (109564121): afadin isoform X1 [K05702]
* SMAD3 (109564704): mothers against decapentaplegic homolog 3 [K23605]
* ACTN1 (109565282): alpha-actinin-1 isoform X1 [K05699]
* TCF7L1 (109565564): transcription factor 7-like 1 [K04490]
* 109565712: low molecular weight phosphotyrosine protein phosphatase [K14394; EC 3.1.3.2, 3.1.3.48]
* CTNNA2 (109566189): catenin alpha-2 [K05691]
* ROCK2 (109566382): rho-associated protein kinase 2 isoform X1 [K17388; EC 2.7.11.39]
* WASF3 (109566837): wiskott-Aldrich syndrome protein family member 3 [K06083]
* LMO7 (109566883): LIM domain only protein 7 isoform X1 [K06084]
* CSNK2A1 (109567333): casein kinase II subunit alpha [K03097; EC 2.7.11.1]
* MYL9 (109567416): myosin regulatory light polypeptide 9 [K12755]
* SRC (109567428): proto-oncogene tyrosine-protein kinase Src [K05704; EC 2.7.10.2]
* SNAI1 (109567542): zinc finger protein SNAI1 [K05707]
* PTPN1 (109567547): tyrosine-protein phosphatase non-receptor type 1 isoform X1 [K05696; EC 3.1.3.48]
* PARD3 (109567918): partitioning defective 3 homolog [K04237]
* SNAI2 (109568617): zinc finger protein SNAI2 [K05706]
* NECTIN1 (109568807): LOW QUALITY PROTEIN: nectin-1 [K06081]
* CTNND1 (109569589): catenin delta-1 isoform X1 [K05690]
* 109569776: receptor-type tyrosine-protein phosphatase eta-like [K05698; EC 3.1.3.48]
* MAPK1 (109570973): mitogen-activated protein kinase 1 [K04371; EC 2.7.11.24]
* MYL2 (109571417): myosin regulatory light chain 2, ventricular/cardiac muscle isoform [K10351]
* ACTN4 (109572506): alpha-actinin-4 isoform X1 [K05699]
* RASIP1 (109572554): ras-interacting protein 1 [K26417]
* CSNK2A2 (109572558): casein kinase II subunit alpha' isoform X1 [K03097; EC 2.7.11.1]
* NECTIN2 (109572641): nectin-2 isoform X1 [K06531]
* CDH1 (109572856): cadherin-1 [K05689]
* WASF2 (109573135): wiskott-Aldrich syndrome protein family member 2 [K05748]
* SMURF2 (109573324): E3 ubiquitin-protein ligase SMURF2 [K04678; EC 2.3.2.26]
* BAIAP2 (109573824): brain-specific angiogenesis inhibitor 1-associated protein 2 isoform X1 [K05627]
* ACTG1 (109573916): actin, cytoplasmic 2 [K05692]
* ERBB2 (109573971): LOW QUALITY PROTEIN: receptor tyrosine-protein kinase erbB-2 [K05083; EC 2.7.10.1]
* NLK (109574074): serine/threonine-protein kinase NLK [K04468; EC 2.7.11.24]
* CDC42 (109574100): cell division control protein 42 homolog [K04393]
* RAC3 (109574290): ras-related C3 botulinum toxin substrate 3 [K07861]
* IGF1R (109575129): insulin-like growth factor 1 receptor [K05087; EC 2.7.10.1]
* TJP1 (109575369): tight junction protein ZO-1 isoform X1 [K05701]
* IQGAP1 (109575386): ras GTPase-activating-like protein IQGAP1 [K16848]
* EGFR (109576048): epidermal growth factor receptor [K04361; EC 2.7.10.1]
* CTNNB1 (109576112): catenin beta-1 [K02105]
* TGFBR2 (109576148): TGF-beta receptor type-2 [K04388; EC 2.7.11.30]
* RHOA (109576171): transforming protein RhoA [K04513]
* CSNK2B (109577169): casein kinase II subunit beta [K03115]
* PTPRM (109577771): receptor-type tyrosine-protein phosphatase mu [K05693; EC 3.1.3.48]
* 109577777: myosin regulatory light polypeptide 9 isoform X1 [K12757]
* MYL12A (109577779): myosin regulatory light chain 12B [K12757]
* ROCK1 (109577829): rho-associated protein kinase 1 isoform X1 [K04514; EC 2.7.11.39]
* SMAD4 (109577834): mothers against decapentaplegic homolog 4 [K04501]
* YES1 (109577877): tyrosine-protein kinase Yes [K05705; EC 2.7.10.2]
* MYL10 (109578171): myosin regulatory light chain 10 [K12756]
* RAC1 (109578192): ras-related C3 botulinum toxin substrate 1 [K04392]
* CREBBP (109578349): CREB-binding protein [K04498; EC 2.3.1.48]
* MYL11 (109578361): myosin regulatory light chain 2, skeletal muscle isoform [K12758]
* ACTB (109578544): actin, cytoplasmic 1 [K05692]
* RADIL (109578577): ras-associating and dilute domain-containing protein [K26418]
* SMURF1 (109578592): E3 ubiquitin-protein ligase SMURF1 isoform X1 [K04678; EC 2.3.2.26]
* MAPK3 (109578667): mitogen-activated protein kinase 3 [K04371; EC 2.7.11.24]
* SORBS1 (109579053): sorbin and SH3 domain-containing protein 1 isoform X1 [K06086]

[Related pathways]
* MAPK signaling pathway; Cytokine-cytokine receptor interaction; Wnt signaling pathway; TGF-beta signaling pathway; Tight junction; Regulation of actin cytoskeleton
